Urate degradation in Streptomyces roseus

Class: Purine metabolism. Proteins placed by automatic annotation (unreviewed entries).

Sub-pathway: (S)-allantoin from urate
Step 1 of 3: factor independent urate hydroxylase (EC 1.7.3.3). Genes: ACS04_21690 (A0A0J7AF49), ACS04_02925 (A0A0J7APV7)
  urate + O2 + H2O = 5-hydroxyisourate + H2O2 [RHEA:21368]
